Pathway: Oxidative phosphorylation - Neobacillus oceani
KEGG pathway noce00190
Organism: Neobacillus oceani (Prokaryotes > Bacteria > Bacilli > Neobacillus)
Projected from a reference pathway through KEGG orthologs, so not all of it need apply to this organism.
Only part of this genome's gene assignments is listed here.
Class: Metabolism > Energy metabolism

Reactions:
* Succinate + Quinone => Fumarate + Hydroquinone. Quinone + Succinate <=> Hydroquinone + Fumarate (R02164, EC 1.3.5.1). Catalysed by succinate dehydrogenase flavoprotein subunit: sdhA (V1499_15900); succinate dehydrogenase iron-sulfur subunit: sdhB (V1499_15895).
* Ubiquinone + NADH + H+ => Ubiquinol + NAD+. Ubiquinone + NADH + H+ + 4 H+ <=> Ubiquinol + NAD+ + 4 H+ (R11945, EC 7.1.1.2). Catalysed by NADH-quinone oxidoreductase subunit A: V1499_21565; NADH-quinone oxidoreductase subunit D: V1499_21550; NADH-quinone oxidoreductase subunit H: nuoH (V1499_21545); NADH-quinone oxidoreductase subunit I: nuoI (V1499_21540); NADH-quinone oxidoreductase subunit K: nuoK (V1499_21530); NADH-quinone oxidoreductase subunit L: nuoL (V1499_21525); NADH-quinone oxidoreductase subunit N: nuoN (V1499_21515).

Other genes on the map:
* atpB (V1499_21625): F-type H+-transporting ATPase subunit a [K02108]
* atpE (V1499_21620): F-type H+-transporting ATPase subunit c [K02110]
* atpA (V1499_21605): F-type H+/Na+-transporting ATPase subunit alpha [K02111; EC 7.1.2.2, 7.2.2.1]
* V1499_21600: F0F1 ATP synthase subunit gamma [K02115]
* cyoE (V1499_08705): heme o synthase [K02257; EC 2.5.1.141]
* cyoE (V1499_17805): heme o synthase [K02257; EC 2.5.1.141]
* ctaF (V1499_08725): cytochrome c oxidase subunit IV [K02277; EC 7.1.1.9]
* qoxC (V1499_10180): cytochrome aa3-600 menaquinol oxidase subunit III [K02828; EC 7.1.1.5]
* qoxD (V1499_10175): cytochrome aa3-600 menaquinol oxidase subunit IV [K02829; EC 7.1.1.5]
* qcrB (V1499_13735): quinol---cytochrome c reductase cytochrome b subunit, bacillus type [K03887; EC 7.1.1.8]

Modules complete in this genome:
* Cytochrome bc1 complex respiratory unit (M00151)
* Cytochrome c oxidase, prokaryotes (M00155)
* Cytochrome aa3-600 menaquinol oxidase (M00416)
* F-type ATPase, prokaryotes and chloroplasts (M00157)
